# Amino acid metabolism > biosynthesis > serine family > cysteine

Organism: Malus domestica
Source: MapMan bin assignment (PLAZA 5.0)

Amino acid metabolism > biosynthesis > serine family > cysteine > serine O-acetyltransferase (SAT) (8):
MD02G1238300, MD11G1202100, MD02G1119500, MD02G1119600, MD02G1075800, MD02G1075400, MD03G1187100, MD15G1233400

Amino acid metabolism > biosynthesis > serine family > cysteine > O-acetylserine sulfydrylase (OASS) (5):
MD04G1219000, MD12G1236000, MD06G1007300, MD13G1193400, MD16G1194200

Identifier: 4.1.4.2
Parent bin: Amino acid metabolism > biosynthesis > serine family
Child terms with annotated genes: Amino acid metabolism > biosynthesis > serine family > cysteine > serine O-acetyltransferase (SAT) (8); Amino acid metabolism > biosynthesis > serine family > cysteine > O-acetylserine sulfydrylase (OASS) (5)
